Organism: Triticum aestivum
Source: MapMan bin assignment (PLAZA 5.0)

Factor (3):
- LOC123061910 (protein CONSERVED ONLY IN THE GREEN LINEAGE 160, chloroplastic)
- LOC123070600 (protein CONSERVED ONLY IN THE GREEN LINEAGE 160, chloroplastic)
- LOC123079007 (protein CONSERVED ONLY IN THE GREEN LINEAGE 160, chloroplastic)

Factor (3):
LOC123105095, LOC123113386, LOC123122906

Factor (3):
- LOC123181214 (uncharacterized LOC123181214)
- LOC123123040 (uncharacterized LOC123123040)
- LOC123047158 (uncharacterized LOC123047158)

MapMan bin: Photosynthesis > photophosphorylation > ATP synthase complex > assembly
Identifier: 1.1.9.3
Parent bin: Photosynthesis > photophosphorylation > ATP synthase complex
Child terms with annotated genes: Photosynthesis > photophosphorylation > ATP synthase complex > assembly > assembly factor (CGL160) (3); Photosynthesis > photophosphorylation > ATP synthase complex > assembly > assembly factor (BFA1) (3); Photosynthesis > photophosphorylation > ATP synthase complex > assembly > assembly factor (BFA3) (3)
